Primary Lymphedema with Myelodysplasia
Mus musculus, Rat Genome Database disease ontology annotations

Identifier: DOID:9008754
Synonyms: DEAFNESS-LYMPHEDEMA-LEUKEMIA SYNDROME; Emberger syndrome
Parent terms: is a myelodysplastic syndrome; is a lymphedema
Evidence codes: ISO sequence orthology

Genes annotated directly (2):
- Gata2 (GATA binding protein 2): ISO from ClinVar PMID:20040766 | susceptibility, ISO from OMIM
- Txnrd3 (thioredoxin reductase 3): ISO from ClinVar PMID:19449416
